Organism: Vallitalea guaymasensis. Proteins placed by automatic annotation (unreviewed entries).

Sub-pathway: AMP from IMP
Step 1 of 2: adenylosuccinate synthase (EC 6.3.4.4). Genes: purA (HYG85_09715, A0A8J8MA68)
  IMP + L-aspartate + GTP = N(6)-(1,2-dicarboxyethyl)-AMP + GDP + phosphate + 2 H(+) [RHEA:15753]
Step 2 of 2: adenylosuccinate lyase (EC 4.3.2.2). Genes: HYG85_23975 (A0A8J8SER5)
  (2S)-2-[5-amino-1-(5-phospho-beta-D-ribosyl)imidazole-4-carboxamido]succinate = 5-amino-1-(5-phospho-beta-D-ribosyl)imidazole-4-carboxamide + fumarate [RHEA:23920]
  N(6)-(1,2-dicarboxyethyl)-AMP = fumarate + AMP [RHEA:16853]

Pathway: AMP biosynthesis via de novo pathway (purine metabolism) in Vallitalea guaymasensis.
